Pathway: Biotin metabolism - Polynucleobacter wuianus
KEGG pathway pwu00780
Organism: Polynucleobacter wuianus (Prokaryotes > Bacteria > Betaproteobacteria > Polynucleobacter)
Projected from a reference pathway through KEGG orthologs, so not all of it need apply to this organism.
Class: Metabolism > Metabolism of cofactors and vitamins

## Biotin biosynthesis, pimeloyl-ACP/CoA => biotin (module M00123, complete in this genome)
(1) Pimeloyl-[acyl-carrier protein] => 8-Amino-7-oxononanoate. Pimeloyl-[acyl-carrier protein] + L-Alanine <=> 8-Amino-7-oxononanoate + Acyl-carrier protein + CO2 (R10124, EC 2.3.1.47). Catalysed by 8-amino-7-oxononanoate synthase: A8O14_00850.
(2) New starting compound: Pimeloyl-CoA => 8-Amino-7-oxononanoate. Pimeloyl-CoA + L-Alanine <=> 8-Amino-7-oxononanoate + CoA + CO2 (R03210, EC 2.3.1.47). Catalysed by 8-amino-7-oxononanoate synthase: A8O14_00850.
(3) 8-Amino-7-oxononanoate => 7,8-Diaminononanoate. S-Adenosyl-L-methionine + 8-Amino-7-oxononanoate <=> S-Adenosyl-4-methylthio-2-oxobutanoate + 7,8-Diaminononanoate (R03231, EC 2.6.1.62). Catalysed by adenosylmethionine---8-amino-7-oxononanoate aminotransferase: A8O14_00855.
(4) 7,8-Diaminononanoate => Dethiobiotin. ATP + 7,8-Diaminononanoate + CO2 <=> ADP + Orthophosphate + Dethiobiotin (R03182, EC 6.3.3.3). Catalysed by dethiobiotin synthetase: A8O14_00845.
(5) Dethiobiotin => Biotin. Dethiobiotin + Sulfur donor + 2 S-Adenosyl-L-methionine + 2 e- + 2 H+ <=> Biotin + 2 L-Methionine + 2 5'-Deoxyadenosine (R01078, EC 2.8.1.6). Catalysed by biotin synthase: A8O14_00860.

## Pimeloyl-ACP biosynthesis, BioC-BioH pathway, malonyl-ACP => pimeloyl-ACP (module M00572, partly present)
(1) Malonyl-[acyl-carrier protein] => Malonyl-[acp] methyl ester. S-Adenosyl-L-methionine + Malonyl-[acyl-carrier protein] <=> S-Adenosyl-L-homocysteine + Malonyl-[acp] methyl ester (R09543, EC 2.1.1.197). Catalysed by malonyl-CoA O-methyltransferase: A8O14_10820.
(2) Malonyl-[acp] methyl ester => 3-Ketoglutaryl-[acp] methyl ester. Malonyl-[acp] methyl ester + Malonyl-[acyl-carrier protein] <=> 3-Ketoglutaryl-[acp] methyl ester + CO2 + Acyl-carrier protein (R10115, EC 2.3.1.179). Catalysed by 3-oxoacyl-[acyl-carrier-protein] synthase II: A8O14_02040.
(3) 3-Ketoglutaryl-[acp] methyl ester => 3-Hydroxyglutaryl-[acp] methyl ester. 3-Ketoglutaryl-[acp] methyl ester + NADPH + H+ <=> 3-Hydroxyglutaryl-[acp] methyl ester + NADP+ (R10116, EC 1.1.1.100). Catalysed by 3-oxoacyl-[acyl-carrier protein] reductase: A8O14_01160, fabG (A8O14_02030), A8O14_05760.
(4) 3-Hydroxyglutaryl-[acp] methyl ester => Enoylglutaryl-[acp] methyl ester. 3-Hydroxyglutaryl-[acp] methyl ester <=> Enoylglutaryl-[acp] methyl ester + H2O (R10117, EC 4.2.1.59). Catalysed by 3-hydroxyacyl-[acyl-carrier-protein] dehydratase: A8O14_02860.
(5) Enoylglutaryl-[acp] methyl ester => Glutaryl-[acp] methyl ester. Enoylglutaryl-[acp] methyl ester + NADPH + H+ <=> Glutaryl-[acp] methyl ester + NADP+ (R10118, EC 1.3.1.10). Catalysed by enoyl-[acyl-carrier protein] reductase I: A8O14_06735.
(6) Glutaryl-[acp] methyl ester => 3-Ketopimeloyl-[acp] methyl ester. Glutaryl-[acp] methyl ester + Malonyl-[acyl-carrier protein] <=> 3-Ketopimeloyl-[acp] methyl ester + CO2 + Acyl-carrier protein (R10119, EC 2.3.1.179). Catalysed by 3-oxoacyl-[acyl-carrier-protein] synthase II: A8O14_02040.
(7) 3-Ketopimeloyl-[acp] methyl ester => 3-Hydroxypimeloyl-[acp] methyl ester. 3-Ketopimeloyl-[acp] methyl ester + NADPH + H+ <=> 3-Hydroxypimeloyl-[acp] methyl ester + NADP+ (R10120, EC 1.1.1.100). Catalysed by 3-oxoacyl-[acyl-carrier protein] reductase: A8O14_01160, fabG, A8O14_05760.
(8) 3-Hydroxypimeloyl-[acp] methyl ester => Enoylpimeloyl-[acp] methyl ester. 3-Hydroxypimeloyl-[acp] methyl ester <=> Enoylpimeloyl-[acp] methyl ester + H2O (R10121, EC 4.2.1.59). Catalysed by 3-hydroxyacyl-[acyl-carrier-protein] dehydratase: A8O14_02860.
(9) Enoylpimeloyl-[acp] methyl ester => Pimeloyl-[acyl-carrier protein] methyl ester. Enoylpimeloyl-[acp] methyl ester + NADPH + H+ <=> Pimeloyl-[acyl-carrier protein] methyl ester + NADP+ (R10122, EC 1.3.1.10). Catalysed by enoyl-[acyl-carrier protein] reductase I: A8O14_06735.
(10) Pimeloyl-[acyl-carrier protein] methyl ester => Pimeloyl-[acyl-carrier protein]. Reaction R09725. No gene is listed for this step.

## Further reactions
8-Amino-7-(carboxyamino)nonanoate => Dethiobiotin. 8-Amino-7-(carboxyamino)nonanoate + ATP <=> Dethiobiotin + ADP + Orthophosphate (R12934, EC 6.3.3.3). Catalysed by dethiobiotin synthetase: A8O14_00845.
Biotin => Biotinyl-5'-AMP. ATP + Biotin <=> Diphosphate + Biotinyl-5'-AMP (R01074, EC 6.3.4.15). Catalysed by BirA family transcriptional regulator, biotin operon repressor / biotin---[acetyl-CoA-carboxylase] ligase: A8O14_10950.
Biotinyl-5'-AMP => Holo-[carboxylase]. Biotinyl-5'-AMP + Apo-[carboxylase] <=> AMP + Holo-[carboxylase] (R05145, EC 6.3.4.15). Catalysed by BirA family transcriptional regulator, biotin operon repressor / biotin---[acetyl-CoA-carboxylase] ligase: A8O14_10950.

## Modules complete in this genome
Biotin biosynthesis, pimeloyl-ACP/CoA => biotin (M00123)
